Phytohormone action > gibberellin > biosynthesis > ent-kaurene synthase
Trifolium pratense, MapMan bin assignment (PLAZA 5.0)

Identifier: 11.6.1.2
Parent bin: Phytohormone action > gibberellin > biosynthesis

Genes assigned to this bin (2):
- TPR.G28437
- TPR.G3601
